di-trans,poly-cis-undecaprenyl phosphate biosynthesis

Organism: Listeria monocytogenes 10403S
Source: 10403s_RastCyc 1.0.2.1
This pathway was predicted computationally in this organism.

Identifier: PWY-5785
Pathway class: Polyprenyl Biosynthesis
Linked pathways: (2E,6E)-farnesyl diphosphate -> trans, trans-farnesyl diphosphate biosynthesis
Evidence: computational

Reaction steps:
1. (2E,6E)-farnesyl diphosphate + 8 isopentenyl diphosphate => di-trans,octa-cis-undecaprenyl diphosphate + 8 diphosphate (EC 2.5.1.31; RXN-8999)
   enzyme: Undecaprenyl pyrophosphate synthetase (EC 2.5.1.31), encoded by LMRG_00765

Genes (1): LMRG_00765
